Organism: Virgibacillus halodenitrificans Bac324, genome GCF_003667805.1 (Bacilli); 7 of 37 orthologous groups of one pathway present.

- FlgN, Flagellar biosynthesis/type III secretory pathway chaperone FlgN (COG3418): D9778_RS01810 (WP_019377756.1, 164 aa)
- MltE, Lytic murein transglycosylase or regulatory protein (may contain LysM/invasin domain), includes type III secretion system proteins IagB/IpgF/YsaH (COG0741): D9778_RS07200 (WP_060679163.1, 207 aa), D9778_RS17450 (WP_019377357.1, 206 aa), D9778_RS19105 (WP_121616369.1, 465 aa), D9778_RS21350 (WP_162985733.1, 221 aa)
- SctL, Flagellar biosynthesis/Type III secretion system stator protein FliH/YscL/OrgB/HrpE, SctL family (COG1317): D9778_RS04430 (WP_060680120.1, 251 aa), D9778_RS16190 (WP_121616021.1, 394 aa)
- SctN, Flagellar biosynthesis/Type III secretion system ATPase FliI/YscN/InvC/EscN, SctN family (COG1157): D9778_RS04435 (WP_019375699.1, 437 aa)
- SctQ, Flagellar biosynthesis/Type III secretion system protein FliN/YscQ/SpaO/HrcQ, SctQ family (COG1886): D9778_RS04485 (WP_019375709.1, 378 aa)
- YlqH, Type III secretion system substrate exporter, FlhB-like (COG2257): D9778_RS04350 (WP_019376486.1, 93 aa)
- YopM, Type III secretion system effector YopM, contains leucine-rich repeats (COG4886): D9778_RS18840 (WP_121616323.1, 374 aa)
Not found in this genome: LcrH (COG6021), LcrQ (COG6030), SctA (COG6009), SctB (COG6010), SctD (COG6011), SctE (COG5613), SctF (COG6012), SctG (COG3126), SctI (COG6013), SctJ (COG4669), SctK (COG6014), SctO (COG6015), SctP (COG6016), SctR (COG4790), SctS (COG4794), SctT (COG4791), SctU (COG4792), SctV (COG4789), SctW (COG6017), SycN (COG6023), TyeA (COG6024), YopE (COG6025), YopH (COG5599), YopP (COG6026), YopR (COG6028), YopT (COG6029), YscB (COG6020), YscE (COG6019), YscG (COG6018), YscX (COG6022)

Pathway or system: Type III secretion system.
